A KEGG organism pathway
Organism: Renibacterium salmoninarum (Prokaryotes > Bacteria > Actinomycetota > Renibacterium)
Derived from the reference map by orthology, which does not show that the pathway is active here.

## Genes
RSal33209_0429: epoxide hydrolase [K21159]
RSal33209_0704: epoxide hydrolase [K21159]

The pathway described above: Biosynthesis of enediyne antibiotics - Renibacterium salmoninarum
KEGG pathway rsa01059
Class: Metabolism > Metabolism of terpenoids and polyketides

Enediyne natural products are potent antitumor antibiotics produced by a variety of Actinomycetes. Enediyne has a unique structure consisting of three building blocks: aromatic, sugar and enediyne core. The enediyne core contains two acetylenic groups conjugated to a double bond in a 9- or 10-membered ring, and it is synthesized by an iterative type I polyketide synthase and other tailoring proteins. The 10-membered enediyne such as calicheamicin also contains an allylic trisulfide group, which acts as a trigger for diradical formation. This diagram shows the biosynthesis of C-1027, maduropeptin, neocarzinostatin, kedarcidin and calicheamicin. Some aromatic moieties are synthesized via iterative type I polyketide synthases, and others are derived from chorismate and aromatic amino acids such as tyrosine and azatyrosine. Finally, the aromatic and sugar building blocks are attached to the enediyne core by acyltransferases, condensation enzymes and glucosyltransferases.
